Organism: Gallus gallus

Inferred computationally, by protein orthology, from the curated human pathway; names of forms and residue numbers follow that pathway's proteins.

Steps, following the curated links (steps without a link are placed after those that make their inputs):

1. SLC40A1:HEPH:6Cu2+ transports Fe2+ from cytosol to extracellular region
Fe2+ [cytosol] => Fe2+ [extracellular region]
Enzyme or catalyst: SLC40A1:HEPH:6Cu2+ [plasma membrane], ferrous iron transmembrane transporter activity
Where:
  SLC40A1:HEPH:6Cu2+ = complex of SLC40A1, 6 Cu2+, HEPH
Evidence (PubMed): 15692071, 17486601, 19452451
Leads to: step 2

2. Oxidation of Fe2+ by hephaestin
O2 + 4 Fe2+ + 4 H+ => 2 H2O + 4 Fe3+
Compartment: extracellular region
Enzyme or catalyst: SLC40A1:HEPH:6Cu2+ [plasma membrane], ferroxidase activity (EC 1.16.3.1)
Evidence (PubMed): 16274220
Leads to: step 7

3. Reduction of extracellular Fe3+
Fe3+ + e- => Fe2+
Compartment: extracellular region
Enzyme or catalyst: CYBRD1:Heme [plasma membrane], oxidoreductase activity, acting on metal ions (EC 1.16)
Where:
  e- = electron
  CYBRD1:Heme = complex of 2 heme, CYBRD1
  heme = ferroheme b(2-)
Evidence (PubMed): 16510471, 18194661
Leads to: step 4

4. SLC11A2 cotransports Fe2+, H+ from extracellular region to cytosol
Fe2+ [extracellular region] + H+ [extracellular region] => Fe2+ [cytosol] + H+ [cytosol]
Enzyme or catalyst: SLC11A2 [plasma membrane], iron ion transmembrane transporter activity
Evidence (PubMed): 10625641
Leads to: step 5
Leads on, in another pathway, to: NRAMP1 transports divalent metal ions across phagosomal membranes of macrophages

5. Ferroportin mediates iron efflux on macrophages
Fe2+ [cytosol] => Fe2+ [extracellular region]
Enzyme or catalyst: SLC40A1:CP:6Cu2+ [plasma membrane], iron ion transmembrane transporter activity
Where:
  SLC40A1:CP:6Cu2+ = complex of SLC40A1, 6 Cu2+, CP
Evidence (PubMed): 15692071, 19021540

6. Oxidation of Fe2+ by ceruloplasmin
O2 + 4 Fe2+ + 4 H+ => 2 H2O + 4 Fe3+
Compartment: extracellular region
Enzyme or catalyst: SLC40A1:CP:6Cu2+ [plasma membrane], ferroxidase activity (active unit: CP) (EC 1.16.3.1)
Evidence (PubMed): 2154449
Leads to: step 7

7. apoTF binds 2Fe3+ to form holoTF
apoTF + 2 Fe3+ => holoTF
Compartment: extracellular region
Where:
  holoTF = complex of apoTF, 2 Fe3+
Evidence (PubMed): 16793765
Leads to: Transferrin endocytosis and recycling
Leads on, in another pathway, to: TFRC dimer binds 2xholoTF

8. LCN2:2,5DHBA binds Fe3+
Fe3+ + LCN2:2,5DHBA => LCN2:2,5DHBA:Fe3+
Compartment: extracellular region
Where:
  LCN2:2,5DHBA = complex of PTGDS(21-198), 2.5DHBA
  2.5DHBA = 2,5-dihydroxybenzoic acid
  LCN2:2,5DHBA:Fe3+ = complex of Fe3+, LCN2:2,5DHBA
Evidence (PubMed): 15531878, 20550936, 12453412

9. ACO1 binds 4Fe-4S
4Fe-4S + ACO1 => ACO1:4Fe-4S
Compartment: cytosol
Enzyme or catalyst: ACO1, iron-sulfur cluster binding
Activators (+): Fe2+
Where:
  ACO1:4Fe-4S = complex of 4Fe-4S, ACO1
Evidence (PubMed): 1946430, 16407072, 8041788
Leads on, in another pathway, to: ACO1:4Fe-4S isomerises CIT to ISCIT

10. Ferritin Complex oxidises 4Fe2+ to Fe(3+)O(OH)
4 Fe2+ + 4 H+ + 4 O2 => 4 Fe(3+)O(OH)
Compartment: cytosol
Enzyme or catalyst: Ferritin Complex, ferroxidase activity (EC 1.16.3.1)
Where:
  Fe(3+)O(OH) = iron(III) oxide-hydroxide(1-)
  Ferritin Complex = complex of 24 FTH1
Evidence (PubMed): 8695634

11. HMOX1 dimer, HMOX2 cleave heme
3 NADPH + 3 O2 + ferroheme => Fe2+ + CO + BV + 3 H2O + 3 NADP+
Compartment: cytosol
Enzyme or catalyst: HMOX1 dimer, HMOX2 [endoplasmic reticulum membrane], heme oxygenase (decyclizing) activity (EC 1.14.14.18)
Where:
  ferroheme = ferroheme b(2-)
  CO = carbon monoxide
  BV = biliverdin(2-)
  HMOX1 dimer, HMOX2 = any of HMOX1 dimer, HMOX2
  HMOX1 dimer = complex of 2 HMOX1
Evidence (PubMed): 9380736, 19556236
Follows, from another pathway: heme b(in) = heme b(out)
Leads on, in another pathway, to: BLVRA:Zn2+, BLVRB reduce BV to BIL

12. heme b(in) = heme b(out)
ferroheme [cytosol] => heme [extracellular region]
Enzyme or catalyst: TATDN3(1-555) [plasma membrane], heme transmembrane transporter activity
Evidence (PubMed): 18815190, 15369674, 24782769
Follows, from another pathway: heme b(in) = heme b(out)
Leads on, in another pathway, to: ALB binds extracellular heme

13. CANDI binds CUL1
CAND1 + CUL1 => CANDI:CUL1
Compartment: cytosol
Where:
  CANDI:CUL1 = complex of CAND1, CUL1
Evidence (PubMed): 12504026, 15537541

14. SLC46A1 transports hemes from extracellular region to cytosol
Hemes [extracellular region] => Hemes [cytosol]
Enzyme or catalyst: SLC46A1 [plasma membrane], heme transmembrane transporter activity
Where:
  Hemes = any of heme, FeHM
  FeHM = ferriheme b
Evidence (PubMed): 16143108

15. FTMT 24mer oxidises 4Fe2+ to 4Fe(3+)O(OH)
4 H+ + 4 Fe2+ + 4 O2 => 4 Fe(3+)O(OH)
Compartment: mitochondrial matrix
Enzyme or catalyst: FTMT 24mer, ferroxidase activity (EC 1.16.3.1)
Where:
  FTMT 24mer = complex of 24 FTMT (FTH)
Evidence (PubMed): 11323407, 15201052

Participating genes (sub-pathways included) (55): A0A089FKX6, A0A8V0WZL7, A0A8V0X510, A0A8V0XLL9, ACO1, ATP6V0A1, ATP6V0A2, ATP6V0A4, ATP6V0B, ATP6V0C, ATP6V0D1, ATP6V0D2, ATP6V1A, ATP6V1B2, ATP6V1C1, ATP6V1C2, ATP6V1D, ATP6V1E1, ATP6V1G1, ATP6V1G3, ATP6V1H, BF1, CAND1, CP, CUL1, CYBRD1, FTH, HEPH, HMOX1, HMOX2, MCOLN1, MHCY11, MHCY15, MHCY4, MHCY46, MHCY48, MHCY55, MHCY57, MHCY58, MHCY59, MHCY60, MHCY63, MHCY64, MHCY65, PTGDS, RCJMB04_19f2, SLC11A2, SLC40A1, SLC46A1, STEAP3, STEAP4, TATDN3, TCIRG1, TF, TFRC

Name of the pathway: Iron uptake and transport
Reactome R-GGA-917937; GO: intracellular iron ion homeostasis (GO:0006879)

Part of: Transport of small molecules
Sub-pathways:
- Transferrin endocytosis and recycling

Evidence (PubMed): 18259769, 20495089, 19381358